One subsystem of Gut microbiome atlas model msp_0423, a genome-scale metabolic model of unclassified Oscillibacter (metagenomic species pangenome msp_0423): 6 reactions.
The model file names no subsystems; reactions are grouped by the subsystem or pathway that their identifiers have in BiGG, VMH, KEGG or MetaCyc, so a group may be only a fragment of its pathway.

1. Selenomethionine methanethiol-lyase (deaminating), EC 4.4.1.11
   H2O + Selenomethionine <-> NH3 + 2-Oxobutyrate + Methaneselenol  (cytosol)

2. O-Succinyl-L-homoserine succinate-lyase (adding cysteine), EC 2.5.1.48
   Selenocysteine + O-Succinylhomoserine <-> Succinate + H+ + Selenocystathionine  (cytosol)

3. Selenocystathionine L-homocysteine-lyase (deaminating), EC 4.4.1.8
   H2O + Selenocystathionine -> NH3 + Pyruvate + Selenohomocysteine  (cytosol)

4. O-Phosphorylhomoserine succinate-lyase (adding cysteine), EC 2.5.1.48
   Selenocysteine + O-Phosphorylhomoserine <-> Phosphate + H+ + Selenocystathionine  (cytosol)

5. Hydrogen selenide:NADP+ oxidoreductase, EC 1.8.1.-
   3 NADPH + 3 H+ + Selenite -> 3 H2O + 3 NADP + Selenide  (cytosol)

6. ATP:selenide, water phosphotransferase, EC 2.7.9.3
   H2O + ATP + Selenide <-> Phosphate + AMP + 2 H+ + Selenophosphate  (cytosol)

Subsystem: Selenocompound metabolism